Pyruvate fermentation to lactate in Lactobacillus ultunensis DSM 16047

Class: Fermentation. Proteins placed by automatic annotation (unreviewed entries).

Sub-pathway: (S)-lactate from pyruvate
Step 1 of 1: L-lactate dehydrogenase (EC 1.1.1.27). Genes: ldh2 (HMPREF0548_0952, C2EMQ6), ldh (HMPREF0548_2022, C2EQS6)
  (S)-lactate + NAD(+) = pyruvate + NADH + H(+) [RHEA:23444]
